Path2Models BMID000000140574: Glycolysis / Gluconeogenesis
Organism: Acidovorax sp. (strain JS42)
42 reactions and 66 genes.
The model assigns no subsystems; reactions are grouped by the KEGG pathway of their KEGG reaction, so a group may be only a fragment of its pathway. Arrows are two-way because the pipeline did not curate directions.

reaction | equation | compartment | EC | gene rule | PMID
D-fructose-1,6-bisphosphate D-glyceraldehyde-3-phosphate-lyase (glycerone-phosphate-forming) | D-fructofuranose 1,6-bisphosphate(4-) <-> D-glyceraldehyde 3-phosphate + glycerone phosphate | intracellular | 4.1.2.13 | Ajs_3955 or MetaCyc_GHWE_4018_MONOMER | -
D-glyceraldehyde-3-phosphate:NAD+ oxidoreductase (phosphorylating) | H(+) + NADH(2-) + 3-phosphonato-D-glyceroyl phosphate(4-) <-> D-glyceraldehyde 3-phosphate + NAD(+) + phosphate | intracellular | 1.2.1.12, 1.2.1.13, 1.2.1.59 | Ajs_3960 or Ajs_2165 or Ajs_2680 or MetaCyc_GHWE_2192_MONOMER or MetaCyc_GHWE_2717_MONOMER or MetaCyc_GHWE_4023_MONOMER | -
D-glyceraldehyde-3-phosphate aldose-ketose-isomerase | glycerone phosphate <-> D-glyceraldehyde 3-phosphate | intracellular | 5.3.1.1 | Ajs_0955 or MetaCyc_GHWE_961_MONOMER | -
D-glyceraldehyde-3-phosphate:NADP+ oxidoreductase (phosphorylating) | H(+) + 3-phosphonato-D-glyceroyl phosphate(4-) + NADPH <-> NADP(+) + D-glyceraldehyde 3-phosphate + phosphate | intracellular | 1.2.1.13, 1.2.1.59 | Ajs_2165 or Ajs_2680 or Ajs_3960 | -
D-glyceraldehyde-3-phosphate:ferredoxin oxidoreductase | 2 H(+) + 3-phospho-D-glycerate + 2 reduced ferredoxin <-> 2 oxidized ferredoxin + H2O + D-glyceraldehyde 3-phosphate | intracellular | 1.2.7.5, 1.2.7.6 | Ajs_3944 | -
D-glyceraldehyde 3-phosphate:NADP+ oxidoreductase | H2O + NADP(+) + D-glyceraldehyde 3-phosphate <-> 2 H(+) + 3-phospho-D-glycerate + NADPH | intracellular | 1.2.1.9 | Ajs_3944 | -
2-Phospho-D-glycerate 2,3-phosphomutase | 3-phospho-D-glycerate <-> 2-phospho-D-glycerate | intracellular | 5.4.2.1, 5.4.2.4 | Ajs_0491 or Ajs_3505 or MetaCyc_GHWE_679_MONOMER or MetaCyc_GHWE_3904_MONOMER or MetaCyc_GHWE_493_MONOMER or MetaCyc_GHWE_3550_MONOMER | -
2-phospho-D-glycerate hydro-lyase (phosphoenolpyruvate-forming) | H2O + phosphoenolpyruvate <-> 2-phospho-D-glycerate | intracellular | 4.2.1.11 | Ajs_0997 or MetaCyc_GHWE_1004_MONOMER | -
ATP:3-phospho-D-glycerate 1-phosphotransferase | 3-phosphonato-D-glyceroyl phosphate(4-) + ADP <-> 3-phospho-D-glycerate + ATP | intracellular | 2.7.2.3 | Ajs_4056 or MetaCyc_GHWE_4120_MONOMER | -
pyruvate:ferredoxin 2-oxidoreductase (CoA-acetylating) | H(+) + CO(2) + reduced ferredoxin + acetyl-CoA(4-) <-> CoA + oxidized ferredoxin + pyruvate | intracellular | 1.2.7.-, 1.2.7.1 | Ajs_1352 or Ajs_1617 or Ajs_1824 or Ajs_2096 or Ajs_2123 or Ajs_2124 or Ajs_2125 or Ajs_2245 | -
pyruvate:thiamin diphosphate acetaldehydetransferase (decarboxylating) | H(+) + H(+) + pyruvate + Thiamine diphosphate <-> CO(2) + 2-Hydroxyethyl-ThPP | intracellular | 1.2.4.1, 2.2.1.6, 4.1.1.1 | Ajs_1617 or Ajs_2125 or Ajs_1769 or Ajs_1770 or Ajs_2520 or Ajs_1352 or Ajs_1824 or Ajs_2096 or Ajs_2123 or Ajs_2124 or Ajs_2245 or MetaCyc_GHWE_2150_MONOMER | -
R03270 | H(+) + [Dihydrolipoyllysine-residue acetyltransferase] S-acetyldihydrolipoyllysine + Thiamine diphosphate <-> 2-Hydroxyethyl-ThPP + Enzyme N6-(lipoyl)lysine | intracellular | 1.2.4.1 | Ajs_1617 or Ajs_2125 or Ajs_1352 or Ajs_1824 or Ajs_2096 or Ajs_2123 or Ajs_2124 or Ajs_2245 | -
enzyme N6-(dihydrolipoyl)lysine:NAD+ oxidoreductase | H(+) + NADH(2-) + Enzyme N6-(lipoyl)lysine <-> dihydrolipoylprotein + NAD(+) | intracellular | 1.8.1.4 | Ajs_1352 or Ajs_1824 or Ajs_2096 or Ajs_2123 or Ajs_2245 or Ajs_1822 or Ajs_1823 or Ajs_1617 or Ajs_2124 or Ajs_2125 | -
acetyl-CoA:enzyme N6-(dihydrolipoyl)lysine S-acetyltransferase | dihydrolipoylprotein + acetyl-CoA(4-) <-> CoA + [Dihydrolipoyllysine-residue acetyltransferase] S-acetyldihydrolipoyllysine | intracellular | 2.3.1.12 | Ajs_2124 or Ajs_1352 or Ajs_1617 or Ajs_1824 or Ajs_2096 or Ajs_2123 or Ajs_2125 or Ajs_2245 | -
Acetaldehyde:NAD+ oxidoreductase | H2O + acetaldehyde + NAD(+) <-> 2 H(+) + NADH(2-) + acetate | intracellular | 1.17.1.4, 1.2.1.18, 1.2.1.19, 1.2.1.21, 1.2.1.22, 1.2.1.24, 1.2.1.28, 1.2.1.3, 1.2.1.31, 1.2.1.32, 1.2.1.36, 1.2.1.39, 1.2.1.41, 1.2.1.46, 1.2.1.47, 1.2.1.48, 1.2.1.5, 1.2.1.69, 1.2.1.8, 1.5.1.12 | Ajs_1126 or Ajs_1756 or Ajs_1890 or MetaCyc_GHWE_1134_MONOMER or MetaCyc_GHWE_2869_MONOMER or MetaCyc_GHWE_3238_MONOMER | -
Acetate:CoA ligase (AMP-forming) | diphosphate(3-) + AMP + acetyl-CoA(4-) <-> CoA + acetate + ATP | intracellular | 6.2.1.1 | Ajs_1067 or MetaCyc_GHWE_54_MONOMER or MetaCyc_GHWE_1074_MONOMER | -
Acetaldehyde:NADP+ oxidoreductase | H2O + NADP(+) + acetaldehyde <-> 2 H(+) + acetate + NADPH | intracellular | 1.2.1.3, 1.2.1.4, 1.2.1.5 | Ajs_1126 or Ajs_1756 or Ajs_1890 | -
Acetate:CoA ligase (ADP-forming) | CoA + acetate + ATP <-> acetyl-CoA(4-) + ADP + phosphate | intracellular | 6.2.1.13 | Ajs_1067 | -
ethanol:NAD+ oxidoreductase | H(+) + NADH(2-) + acetaldehyde <-> ethanol + NAD(+) | intracellular | 1.1.1.1, 1.1.1.6, 1.1.1.71, 1.1.1.78 | Ajs_1375 or Ajs_1889 or Ajs_2098 or Ajs_2800 | -
Ethanol:NADP+ oxidoreductase | H(+) + NADPH + acetaldehyde <-> ethanol + NADP(+) | intracellular | 1.1.1.1, 1.1.1.184, 1.1.1.191, 1.1.1.2, 1.1.1.21, 1.1.1.215, 1.1.1.263, 1.1.1.265, 1.1.1.283, 1.1.1.71, 1.1.1.72, 1.1.1.79, 1.1.1.91 | Ajs_1375 or Ajs_1889 or Ajs_2098 or Ajs_2800 | -
ethanol:cytochrome c oxidoreductase | 2 H(+) + 2 ferrocytochrome c + acetaldehyde <-> 2 ferricytochrome c + ethanol | intracellular | 1.1.2.8 | Ajs_1375 or Ajs_1889 or Ajs_2098 or Ajs_2800 | -
ethanol:cytochrome c oxidoreductase | 2 H(+) + 2 a reduced cytochrome cL + acetaldehyde <-> ethanol + 2 Cytochrome cL | intracellular | 1.1.2.7 | Ajs_1375 or Ajs_1889 or Ajs_2098 or Ajs_2800 | -
(S)-Lactate:NAD+ oxidoreductase | H(+) + NADH(2-) + pyruvate <-> (S)-lactate + NAD(+) | intracellular | 1.1.1.27 | Ajs_3487 or MetaCyc_GHWE_3176_MONOMER | -
GTP:oxaloacetate carboxy-lyase (adding GTP;phosphoenolpyruvate-forming) | H(+) + oxaloacetate + GTP <-> CO(2) + GDP(2-) + phosphoenolpyruvate | intracellular | 4.1.1.32 | Ajs_0078 or Ajs_2889 or MetaCyc_GHWE_78_MONOMER | -
ITP:oxaloacetate carboxy-lyase (adding ITP; phosphoenolpyruvate-forming) | H(+) + CO(2) + phosphoenolpyruvate + IDP <-> ITP(3-) + oxaloacetate | intracellular | 4.1.1.32, 4.1.1.49 | Ajs_0078 or Ajs_2889 | -
ATP:oxaloacetate carboxy-lyase (transphosphorylating;phosphoenolpyruvate-forming) | CO(2) + ADP + phosphoenolpyruvate <-> ATP + oxaloacetate | intracellular | 4.1.1.49 | Ajs_0078 or Ajs_2889 | -
ATP:pyruvate 2-O-phosphotransferase | pyruvate + ATP <-> H(+) + ADP + phosphoenolpyruvate | intracellular | 2.7.1.40 | Ajs_3956 or Ajs_1166 or Ajs_2164 or Ajs_2879 or MetaCyc_GHWE_4019_MONOMER | -
ATP:D-fructose-6-phosphate 1-phosphotransferase | H(+) + D-fructofuranose 1,6-bisphosphate(4-) + ADP <-> ATP + beta-D-fructofuranose 6-phosphate(2-) | intracellular | 2.7.1.11 | Ajs_3260 or Ajs_2760 or MetaCyc_GHWE_3303_MONOMER | -
D-Fructose-1,6-bisphosphate 1-phosphohydrolase | H2O + D-fructofuranose 1,6-bisphosphate(4-) <-> beta-D-fructofuranose 6-phosphate(2-) + phosphate | intracellular | 3.1.3.11 | Ajs_2760 or Ajs_3260 or MetaCyc_GHWE_2801_MONOMER | -
alpha-D-Glucose 6-phosphate ketol-isomerase | beta-D-fructofuranose 6-phosphate(2-) <-> alpha-D-glucose 6-phosphate(2-) | intracellular | 5.3.1.9 | Ajs_0697 or MetaCyc_GHWE_699_MONOMER | -
alpha-D-Glucose 6-phosphate ketol-isomerase | alpha-D-glucose 6-phosphate(2-) <-> beta-D-glucose 6-phosphate(2-) | intracellular | 5.1.3.15, 5.3.1.9 | Ajs_0697 | -
D-glucose-6-phosphate aldose-ketose-isomerase | beta-D-fructofuranose 6-phosphate(2-) <-> beta-D-glucose 6-phosphate(2-) | intracellular | 5.3.1.9 | Ajs_0697 or MetaCyc_GHWE_699_MONOMER | -
ATP:beta-D-glucose 6-phosphotransferase | H(+) + beta-D-glucose 6-phosphate(2-) + ADP <-> beta-D-glucose + ATP | intracellular | 2.7.1.1, 2.7.1.2 | Ajs_0500 or MetaCyc_GHWE_502_MONOMER | -
Polyphosphate:D-glucose 6-phosphotransferase | beta-D-glucose + an oligophosphate <-> an oligophosphate + beta-D-glucose 6-phosphate(2-) | intracellular | 2.7.1.63 | Ajs_0500 | -
Polyphosphate:D-glucose 6-phosphotransferase | an oligophosphate + alpha-D-glucose <-> an oligophosphate + alpha-D-glucose 6-phosphate(2-) | intracellular | 2.7.1.63 | Ajs_0500 | -
ATP:alpha-D-glucose 6-phosphotransferase | H(+) + alpha-D-glucose 6-phosphate(2-) + ADP <-> ATP + alpha-D-glucose | intracellular | 2.7.1.1, 2.7.1.2 | Ajs_0500 | -
alpha-D-Glucose 6-phosphate phosphohydrolase | H2O + alpha-D-glucose 6-phosphate(2-) <-> phosphate + alpha-D-glucose | intracellular | 3.1.3.9 | Ajs_0500 | -
ADP:D-glucose 6-phosphotransferase | H(+) + AMP + alpha-D-glucose 6-phosphate(2-) <-> ADP + alpha-D-glucose | intracellular | 2.7.1.147 | Ajs_0500 | -
D-glucose 1-epimerase | beta-D-glucose <-> alpha-D-glucose | intracellular | 5.1.3.3 | - | -
alpha-D-Glucose 1-phosphate 1,6-phosphomutase | alpha-D-glucose 6-phosphate(2-) <-> alpha-D-glucose 1-phosphate(2-) | intracellular | 5.4.2.10, 5.4.2.2, 5.4.2.5, 5.4.2.6, 5.4.2.8 | - | -
ADP:D-glucose 6-phosphotransferase | H(+) + AMP + beta-D-glucose 6-phosphate(2-) <-> beta-D-glucose + ADP | intracellular | 2.7.1.147 | Ajs_0500 | -
ADP:D-fructose-6-phosphate 1-phosphotransferase | H(+) + AMP + D-fructofuranose 1,6-bisphosphate(4-) <-> ADP + beta-D-fructofuranose 6-phosphate(2-) | intracellular | 2.7.1.146 | Ajs_2760 or Ajs_3260 | -

Genes: Ajs_3955, MetaCyc_GHWE_4018_MONOMER, Ajs_1126, Ajs_1756, Ajs_1890, MetaCyc_GHWE_1134_MONOMER, MetaCyc_GHWE_2869_MONOMER, MetaCyc_GHWE_3238_MONOMER, Ajs_1375, Ajs_1889, Ajs_2098, Ajs_2800, Ajs_1617, Ajs_2125, Ajs_1769, Ajs_1770, Ajs_2520, Ajs_1352, Ajs_1824, Ajs_2096, Ajs_2123, Ajs_2124, Ajs_2245, MetaCyc_GHWE_2150_MONOMER, Ajs_3956, Ajs_1166, Ajs_2164, Ajs_2879, MetaCyc_GHWE_4019_MONOMER, Ajs_0997, MetaCyc_GHWE_1004_MONOMER, Ajs_0491, Ajs_3505, MetaCyc_GHWE_679_MONOMER, MetaCyc_GHWE_3904_MONOMER, MetaCyc_GHWE_493_MONOMER, MetaCyc_GHWE_3550_MONOMER, Ajs_3960, Ajs_2165, Ajs_2680, MetaCyc_GHWE_2192_MONOMER, MetaCyc_GHWE_2717_MONOMER, MetaCyc_GHWE_4023_MONOMER, Ajs_0955, MetaCyc_GHWE_961_MONOMER, Ajs_3260, Ajs_2760, MetaCyc_GHWE_3303_MONOMER, MetaCyc_GHWE_2801_MONOMER, Ajs_0697, MetaCyc_GHWE_699_MONOMER, Ajs_0500, MetaCyc_GHWE_502_MONOMER, Ajs_1822, Ajs_1823, Ajs_4056, MetaCyc_GHWE_4120_MONOMER, Ajs_0078, Ajs_2889, MetaCyc_GHWE_78_MONOMER, Ajs_3944, Ajs_1067, MetaCyc_GHWE_54_MONOMER, MetaCyc_GHWE_1074_MONOMER, Ajs_3487, MetaCyc_GHWE_3176_MONOMER